Protein translocation > nucleus > nucleocytoplasmic transport > nuclear pore complex (NPC) > cytoplasmic filaments > nucleoporin (CG1)
Pisum sativum, MapMan bin assignment (PLAZA 5.0)

Identifier: 23.5.1.1.7.2
Parent bin: Protein translocation > nucleus > nucleocytoplasmic transport > nuclear pore complex (NPC) > cytoplasmic filaments

Genes assigned to this bin (1):
- Psat7g169960
